The role of GTSE1 in G2/M progression after G2 checkpoint

Organism: Mus musculus
Source: Reactome R-MMU-8852276; GO: regulation of cell cycle G2/M phase transition (GO:1902749)

Inferred computationally, by protein orthology, from the curated human pathway; names of forms and residue numbers follow that pathway's proteins.

Evidence (PubMed): 9724637, 14707141, 20018861, 20577264, 23236459, 10984615, 12750368

Parent pathway: G2/M Transition

Steps, following the curated links (steps without a link are placed after those that make their inputs):

Step 1: GTSE1 binds PLK1
GTSE1 + p-T210-PLK1 (Plk1) -> GTSE1:p-T210-PLK1
Compartment: cytosol
Where:
  p-T210-PLK1 (Plk1): with O-phospho-L-threonine at 210
  GTSE1:p-T210-PLK1 = complex of GTSE1, p-T210-PLK1 (Plk1)
Evidence (PubMed): 20577264
Leads to: step 2

Step 2: PLK1 phosphorylates GTSE1
ATP + GTSE1:p-T210-PLK1 -> p-T210-PLK1 (Plk1) + ADP + phospho-Gtse1 {O-phospho-L-serine at 435}
Compartment: cytosol
Catalysed by: GTSE1:p-T210-PLK1, protein serine/threonine kinase activity (active unit: p-T210-PLK1 (Plk1)) (EC 2.7.11.-)
Evidence (PubMed): 20577264
Leads to: step 3

Step 3: GTSE1 translocates to the nucleus
phospho-Gtse1 {O-phospho-L-serine at 435} [cytosol] -> phospho-Gtse1 {O-phospho-L-serine at 435} [nucleoplasm]
Evidence (PubMed): 20577264
Leads to: step 4

Step 4: GTSE1 binds TP53
PolyUb-TP53 Tetramer + phospho-Gtse1 {O-phospho-L-serine at 435} -> p-S435-GTSE1:PolyUb-TP53 Tetramer
Compartment: nucleoplasm
Where:
  PolyUb-TP53 Tetramer = complex of 4 PolyUb-TP53 (Trp53)
  PolyUb-TP53 (Trp53): with ubiquitinylated lysine
  p-S435-GTSE1:PolyUb-TP53 Tetramer = complex of PolyUb-TP53 Tetramer, phospho-Gtse1 {O-phospho-L-serine at 435}
Evidence (PubMed): 14707141, 12750368
Follows, from another pathway: MDM2 ubiquitinates TP53 (in Stabilization of p53)
Leads to: step 5

Step 5: GTSE1 promotes translocation of TP53 to the cytosol
p-S435-GTSE1:PolyUb-TP53 Tetramer [nucleoplasm] -> p-S435-GTSE1:PolyUb-TP53 Tetramer [cytosol]
Evidence (PubMed): 14707141
Leads to: step 6

Step 6: GTSE1 facilitates proteasome-mediated degradation of TP53
p-S435-GTSE1:PolyUb-TP53 Tetramer -> phospho-Gtse1 {O-phospho-L-serine at 435} + ubiquitin
Compartment: cytosol
Catalysed by: 26S proteasome, endopeptidase activity
Where:
  ubiquitin = any of Ubiquitin (Uba52), Ubiquitin (Ubb 1), Ubiquitin (Pps27a) (Rps27a), Rps27a(77-152), Ubiquitin (Ubc 1), Ubiquitin (Ubc 2), Ubiquitin (Ubc 3), Ubiquitin related 1 (Ubc r1), Ubiquitin (Ubc 4), Ubiquitin (Ubc 5), Ubiquitin (Ubc 6), Ubiquitin (Ubc 7), Ubiquitin (Ubc 8)
  26S proteasome = complex of 19S regulatory particle, 20S core particle
  19S regulatory particle = complex of 19S RP base, 19S RP lid
  19S RP base = complex of Adrm1, PSMC2:PSMC1:PSMD2, Psmd1, Psmc4:Psmc5, PSMC3:PSMC6
  PSMC2:PSMC1:PSMD2 = complex of Psmd2, PSMC2:PSMC1
  PSMC2:PSMC1 = complex of Psmc1, PSMC2
  Psmc4:Psmc5 = complex of Psmc4, Psmc5
  PSMC3:PSMC6 = complex of PSMC3, Psmc6
  19S RP lid = complex of PSMD8, 19S RP lid particle 2
  19S RP lid particle 2 = complex of 19S RP Lid Module 1, 19S RP lid particle 3
  19S RP Lid Module 1 = complex of PSMD7:PSMD12:PSMD13:PSMD14, Psmd11
  PSMD7:PSMD12:PSMD13:PSMD14 = complex of Psmd14, Psmd12, Psmd13, PSMD7
  19S RP lid particle 3 = complex of PSMD3, Ghost homologue of SEM1, Psmd6
  20S core particle = complex of 2 20S CP outer ring, 2 20S CP inner ring
  20S CP outer ring = complex of Psma3, Psma2, Psma1, Psma6, Psma4, Psma5, PSMA7
  20S CP inner ring = complex of PSMB1, Psmb4, PSMB5, Psmb7, PSMB6, Psmb2, Psmb3
Evidence (PubMed): 14707141, 12750368

Step 7: GTSE1 binds MAPRE1 (EB1) at microtubule plus ends
GTSE1 + MAPRE1:microtubule plus end -> GTSE1:MAPRE1:microtubule plus end
Compartment: cytosol
Where:
  MAPRE1:microtubule plus end = complex of MAPRE1 homodimer, Microtubule
  MAPRE1 homodimer = complex of 2 MAPRE1
  Microtubule = complex of 13 Microtubule protofilament
  GTSE1:MAPRE1:microtubule plus end = complex of GTSE1, MAPRE1:microtubule plus end
Evidence (PubMed): 23236459
Leads to: step 8

Step 8: Mitotic phosphorylation-induced dissociation of GTSE1 from microtubule plus ends
2 ATP + GTSE1:MAPRE1:microtubule plus end -> MAPRE1:microtubule plus end + 2 ADP + phospho-Gtse1 {O-phospho-L-threonine at 513, O-phospho-L-threonine at 526}
Compartment: cytosol
Catalysed by: Mitotic kinase, protein serine/threonine kinase activity (EC 2.7.11.-)
Where:
  Mitotic kinase = any of CCNB1,CCNB2:p-T161-CDK1
  CCNB1,CCNB2:p-T161-CDK1 = any of CCNB1:p-T161-CDK1, CCNB2:p-T161-CDK1
  CCNB1:p-T161-CDK1 = complex of p-T161-CDK1 (Cdk1), CCNB1
  p-T161-CDK1 (Cdk1): with O-phospho-L-threonine at 161
  CCNB2:p-T161-CDK1 = complex of CCNB2, p-T161-CDK1 (Cdk1)
Evidence (PubMed): 23236459
Follows, from another pathway: Dephosphorylation of cytoplasmic Cyclin B1/B2:phospho-Cdc2 (Thr 14, Tyr 15) complexes by CDC25B (in Cyclin A/B1/B2 associated events during G2/M transition)

Step 9: GTSE1 binds CDKN1A
HSP90 dimer + GTSE1 + CDKN1A + FKBPL -> GTSE1:CDKN1A:FKBPL:HSP90
Compartment: cytosol
Where:
  HSP90 dimer = any of HSP90, HSP90-beta dimer
  HSP90 = complex of 2 Hsp90aa1(2-732)
  HSP90-beta dimer = complex of 2 Hsp90ab1
  GTSE1:CDKN1A:FKBPL:HSP90 = complex of HSP90 dimer, GTSE1, CDKN1A, FKBPL
Evidence (PubMed): 9844631, 15664193, 20018861

Step 10: GTSE1 binds microtubule lattice in interphase cells
GTSE1 + Microtubule -> GTSE1:microtubule
Compartment: cytosol
Where:
  GTSE1:microtubule = complex of GTSE1, Microtubule
Evidence (PubMed): 23236459

Genes (46): Adrm1, Ccnb1, Ccnb2, Cdk1, Cdkn1a, Fkbpl, Gtse1, Hsp90aa1, Hsp90ab1, Mapre1, Plk1, Psma1, Psma2, Psma3, Psma4, Psma5, Psma6, Psma7, Psmb1, Psmb2, Psmb3, Psmb4, Psmb5, Psmb6, Psmb7, Psmc1, Psmc2, Psmc3, Psmc4, Psmc5, Psmc6, Psmd1, Psmd11, Psmd12, Psmd13, Psmd14, Psmd2, Psmd3, Psmd6, Psmd7, Psmd8, Rps27a, Trp53, Uba52, Ubb, Ubc